One subsystem of EMBL GEMs Nitrosomonas nitrosa Nm146, a genome-scale metabolic model of Nitrosomonas nitrosa Nm146: 43 reactions and 32 genes.
The model file names no subsystems; reactions are grouped by the subsystem or pathway that their identifiers have in BiGG, VMH, KEGG or MetaCyc, so a group may be only a fragment of its pathway.

1. 4 aminobenzoate extracellular to cytosol
   4-Aminobenzoate [extracellular space] ⇌ 4-Aminobenzoate [cytosol]

2. L asparagine reversible transport via proton symport
   L-Asparagine [extracellular space] + H+ [extracellular space] ⇌ L-Asparagine [cytosol] + H+ [cytosol]

3. Oligo-cellulose (6) transport via ABC system
   ATP [cytosol] + H2O [cytosol] + Cellulose (n=6 repeating units) [extracellular space] → ADP [cytosol] + H+ [cytosol] + Phosphate [cytosol] + Cellulose (n=6 repeating units) [cytosol]

4. Chloride transport via proton antiport (2:1) (periplasm)
   H+ [cytosol] + 2 Chloride [extracellular space] ⇌ 2 Chloride [cytosol] + H+ [extracellular space]

5. Cobalt (Co+2) transport via diffusion (extracellular to cytoplasm)
   Co2+ [cytosol] ⇌ Co2+ [extracellular space]
   Genes: WP_090672371.1

6. D-alanine transport via proton symport
   D-Alanine [extracellular space] + H+ [extracellular space] ⇌ D-Alanine [cytosol] + H+ [cytosol]
   Genes: WP_090666591.1

7. D-serine transport via proton symport
   H+ [extracellular space] + D-Serine [extracellular space] ⇌ H+ [cytosol] + D-Serine [cytosol]
   Genes: WP_090666591.1

8. Iron (II) transport via ABC system
   ATP [cytosol] + H2O [cytosol] + Fe2+ [extracellular space] → ADP [cytosol] + Fe2+ [cytosol] + H+ [cytosol] + Phosphate [cytosol]
   Genes: WP_090665638.1

9. Iron  III  dicitrate transport via ABC system
   ATP [cytosol] + H2O [cytosol] + 2 Citrate [extracellular space] + Fe3+ [extracellular space] → ADP [cytosol] + 2 Citrate [cytosol] + Fe3+ [cytosol] + H+ [cytosol] + Phosphate [cytosol]
   Genes: WP_090671206.1

10. D-fructose transport via PEP:Pyr PTS
   Phosphoenolpyruvate [cytosol] + D-Fructose [extracellular space] → D-Fructose 1-phosphate [cytosol] + Pyruvate [cytosol]
   Genes: WP_090666816.1 or (WP_090665950.1 and WP_090665952.1 and WP_090666816.1)

11. D-glucose transport via ABC system, EC 3.6.3.17
   ATP [cytosol] + H2O [cytosol] + D-Glucose [extracellular space] → ADP [cytosol] + D-Glucose [cytosol] + H+ [cytosol] + Phosphate [cytosol]
   Genes: WP_090666022.1 and WP_090666024.1 and WP_090666026.1

12. D-gluconate transport via proton symport, reversible
   D-Gluconate [extracellular space] + H+ [extracellular space] ⇌ D-Gluconate [cytosol] + H+ [cytosol]

13. L glutamate transport via proton symport  reversible
   L-Glutamate [extracellular space] + H+ [extracellular space] ⇌ L-Glutamate [cytosol] + H+ [cytosol]
   Genes: WP_090670743.1

14. H2CO3TP
   Carbonic acid [extracellular space] ⇌ Carbonic acid [cytosol]

15. Hexadecanoate transport via proton symport
   H+ [extracellular space] + Hexadecanoate (n-C16:0) [extracellular space] → H+ [cytosol] + Hexadecanoate (n-C16:0) [cytosol]
   Genes: WP_090666064.1

16. Hexadecanoate transport via proton symport
   H+ [periplasm] + Hexadecanoate (n-C16:0) [periplasm] → H+ [cytosol] + Hexadecanoate (n-C16:0) [cytosol]
   Genes: WP_090666064.1 or WP_090670215.1

17. Ydroxyphenylacetate transport in via proton symporter
   H+ [extracellular space] + 4-Hydroxyphenylacetate [extracellular space] ⇌ H+ [cytosol] + 4-Hydroxyphenylacetate [cytosol]

18. Inositol transport in via proton symport
   H+ [extracellular space] + Myo-Inositol [extracellular space] ⇌ H+ [cytosol] + Myo-Inositol [cytosol]

19. Malate HNa lactate antiporter
   L-Lactate [cytosol] + Sodium [cytosol] + 2 H+ [extracellular space] + L-Malate [extracellular space] → 2 H+ [cytosol] + L-Malate [cytosol] + L-Lactate [extracellular space] + Sodium [extracellular space]
   Genes: WP_090666293.1

20. Maltose transport via ABC system, EC 3.6.3.19
   ATP [cytosol] + H2O [cytosol] + Maltose [extracellular space] → ADP [cytosol] + H+ [cytosol] + Maltose [cytosol] + Phosphate [cytosol]
   Genes: WP_090666022.1 and WP_090666024.1 and WP_090666026.1

21. MALTHPabc
   ATP [cytosol] + H2O [cytosol] + Maltoheptaose [extracellular space] → ADP [cytosol] + H+ [cytosol] + Maltoheptaose [cytosol] + Phosphate [cytosol]
   Genes: WP_090666022.1 and WP_090666024.1 and WP_090666026.1

22. MAN1P transport inout via proton symport
   H+ [extracellular space] + D-Mannose 1-phosphate [extracellular space] ⇌ H+ [cytosol] + D-Mannose 1-phosphate [cytosol]

23. Magnesium transport in/out via permease (no H+)
   Magnesium [extracellular space] → Magnesium [cytosol]
   Genes: WP_090668878.1 or WP_090672371.1

24. NADH: quinone oxidoreductas, NQR-type
   4 H+ [cytosol] + Sodium [cytosol] + NADH [cytosol] + Ubiquinone-8 [cytosol] → NAD+ [cytosol] + Ubiquinol-8 [cytosol] + 3 H+ [periplasm] + Sodium [periplasm]
   Genes: WP_090665930.1 and WP_090665932.1 and WP_090665934.1 and WP_090665936.1 and WP_090665937.1 and WP_090665939.1

25. Ammonia ireversible transport (periplasm)
   H+ [periplasm] + Ammonium [periplasm] → H+ [cytosol] + Ammonium [cytosol]
   Genes: WP_090670786.1

26. O-antigen unit (O5) translocase
   H+ [periplasm] + Undecaprenyl diphosphate galactose-rhamnose-mannose-abequose-acetyl [cytosol] → H+ [cytosol] + Undecaprenyl diphosphate galactose-rhamnose-mannose-abequose-acetyl [periplasm]

27. O-antigen unit (O5) translocase
   Undecaprenyl diphosphate galactose-rhamnose-mannose-abequose-acetyl [periplasm] → Undecaprenyl diphosphate galactose-rhamnose-mannose-abequose-acetyl [extracellular space]

28. Octadecanoate transport via proton symport
   H+ [extracellular space] + Octadecanoate (n-C18:0) [extracellular space] → H+ [cytosol] + Octadecanoate (n-C18:0) [cytosol]
   Genes: WP_090666064.1

29. Octadecanoate transport via proton symport
   H+ [periplasm] + Octadecanoate (n-C18:0) [periplasm] → H+ [cytosol] + Octadecanoate (n-C18:0) [cytosol]
   Genes: WP_090669938.1

30. Octadecenoate transport via proton symport
   H+ [periplasm] + Octadecenoate (n-C18:1) [periplasm] → H+ [cytosol] + Octadecenoate (n-C18:1) [cytosol]
   Genes: WP_090669938.1

31. PACt2r
   H+ [extracellular space] + Phenylacetic acid [extracellular space] ⇌ H+ [cytosol] + Phenylacetic acid [cytosol]

32. Phosphate transport via ABC system, EC 3.6.3.27
   ATP [cytosol] + H2O [cytosol] + Phosphate [extracellular space] → ADP [cytosol] + H+ [cytosol] + 2 Phosphate [cytosol]
   Genes: WP_090672503.1 or (WP_090672137.1 and WP_090672174.1 and WP_090672177.1 and WP_090672503.1)

33. Phosphate transport in/out via three Na+ symporter
   3 Sodium [extracellular space] + Phosphate [extracellular space] → 3 Sodium [cytosol] + Phosphate [cytosol]
   Genes: WP_090666766.1

34. D-ribose transport via ABC system, EC 3.6.3.17
   ATP [cytosol] + H2O [cytosol] + D-Ribose [extracellular space] → ADP [cytosol] + H+ [cytosol] + Phosphate [cytosol] + D-Ribose [cytosol]
   Genes: WP_090666022.1 and WP_090666024.1 and WP_090666026.1

35. Sulfur diffusion
   Sulfur [extracellular space] ⇌ Sulfur [cytosol]
   Genes: none (spontaneous)

36. Taurine transport via ABC system, EC 3.6.3.36
   ATP [cytosol] + H2O [cytosol] + Taurine [extracellular space] → ADP [cytosol] + H+ [cytosol] + Phosphate [cytosol] + Taurine [cytosol]

37. Trehalose  transport via ABC system
   ATP [cytosol] + H2O [cytosol] + Trehalose [extracellular space] → ADP [cytosol] + H+ [cytosol] + Phosphate [cytosol] + Trehalose [cytosol]
   Genes: WP_090666022.1 and WP_090666024.1 and WP_090666026.1

38. Tetradecanoate transport via proton symport
   H+ [extracellular space] + Tetradecanoate (n-C14:0) [extracellular space] → H+ [cytosol] + Tetradecanoate (n-C14:0) [cytosol]
   Genes: WP_090666064.1

39. Trithionate transport
   Trithionate [extracellular space] → Trithionate [periplasm]

40. Calcium efflux  via ABC system, EC 3.6.3, 3.6.3.8
   ATP [cytosol] + Calcium [cytosol] + H2O [cytosol] → ADP [cytosol] + H+ [cytosol] + Phosphate [cytosol] + Calcium [extracellular space]
   Genes: WP_090668781.1

41. Citrate transport in via Ca complex
   Calcium [extracellular space] + Citrate [extracellular space] + H+ [extracellular space] → Calcium [cytosol] + Citrate [cytosol] + H+ [cytosol]

42. Copper transport via ABC system, EC 3.6.3.4
   ATP [cytosol] + H2O [cytosol] + Cu2+ [extracellular space] → ADP [cytosol] + Cu2+ [cytosol] + H+ [cytosol] + Phosphate [cytosol]

43. Copper export via ATPase, EC 3.6.3.4
   ATP [cytosol] + Cu2+ [cytosol] + H2O [cytosol] → ADP [cytosol] + H+ [cytosol] + Phosphate [cytosol] + Cu2+ [extracellular space]
   Genes: WP_090668189.1 or WP_090668497.1 or WP_090671666.1

Subsystem: Transport